Organism: Venturia inaequalis. Proteins placed by automatic annotation (unreviewed entries).

Member: glycine hydroxymethyltransferase (EC 2.1.2.1). Genes: EG327_000745 (A0A8H3UX19), EG327_006311 (A0A8H3ZH36)
  (6R)-5,10-methylene-5,6,7,8-tetrahydrofolate + glycine + H2O = (6S)-5,6,7,8-tetrahydrofolate + L-serine [RHEA:15481]
Member: formate--tetrahydrofolate ligase (EC 6.3.4.3). Genes: EG327_004207 (A0A8H3VGJ7)
  (6S)-5,6,7,8-tetrahydrofolate + formate + ATP = (6R)-10-formyltetrahydrofolate + ADP + phosphate [RHEA:20221]
Other members. Genes: EG327_011096 (A0A8H3ZA08), EG327_000885 (A0A8H3ZFC1)

Pathway: tetrahydrofolate interconversion (one-carbon metabolism) in Venturia inaequalis.
